Propanoate degradation in Lentibacillus amyloliquefaciens

Class: Organic acid metabolism. Proteins placed by automatic annotation (unreviewed entries).

Member: methylisocitrate lyase (EC 4.1.3.30). Genes: AOX59_09470 (A0A0U4EZX1)
  (2S,3R)-3-hydroxybutane-1,2,3-tricarboxylate = pyruvate + succinate [RHEA:16809]
